ecHumanGEM (ecModels, model): Xenobiotics metabolism (part 4 of 5)
Organism: Homo sapiens
1033 reactions and 114 genes.

- 5.0875e-08 prot_P06133 + pmet_HMR_7066 → NNAL-N-glucuronide + UDP in the cytosol. (No5), encoded by UGT2B4.
- 5.0875e-08 prot_P19224 + pmet_HMR_7066 → NNAL-N-glucuronide + UDP in the cytosol. (No6), encoded by UGT1A6.
- 5.0875e-08 prot_Q3SY77 + pmet_HMR_7066 → NNAL-N-glucuronide + UDP in the cytosol. (No7), encoded by UGT3A2.
- 5.0875e-08 prot_P16662 + pmet_HMR_7066 → NNAL-N-glucuronide + UDP in the cytosol. (No8), encoded by UGT2B7.
- 5.0875e-08 prot_Q9Y4X1 + pmet_HMR_7066 → NNAL-N-glucuronide + UDP in the cytosol. (No9), encoded by UGT2A1.
- 5.0875e-08 prot_P54855 + pmet_HMR_7066 → NNAL-N-glucuronide + UDP in the cytosol. (No10), encoded by UGT2B15.
- 5.0875e-08 prot_O75795 + pmet_HMR_7066 → NNAL-N-glucuronide + UDP in the cytosol. (No11), encoded by UGT2B17.
- 5.0875e-08 prot_O75310 + pmet_HMR_7066 → NNAL-N-glucuronide + UDP in the cytosol. (No12), encoded by UGT2B11.
- 5.0875e-08 prot_P35504 + pmet_HMR_7066 → NNAL-N-glucuronide + UDP in the cytosol. (No13), encoded by UGT1A5.
- 5.0875e-08 prot_O60656 + pmet_HMR_7066 → NNAL-N-glucuronide + UDP in the cytosol. (No14), encoded by UGT1A9.
- 5.0875e-08 prot_P22309 + pmet_HMR_7066 → NNAL-N-glucuronide + UDP in the cytosol. (No15), encoded by UGT1A1.
- 5.0875e-08 prot_Q9HAW9 + pmet_HMR_7066 → NNAL-N-glucuronide + UDP in the cytosol. (No16), encoded by ENSG00000242366.
- 5.0875e-08 prot_Q9HAW8 + pmet_HMR_7066 → NNAL-N-glucuronide + UDP in the cytosol. (No17), encoded by UGT1A10.
- 5.0875e-08 prot_P35503 + pmet_HMR_7066 → NNAL-N-glucuronide + UDP in the cytosol. (No18), encoded by UGT1A3.
- 5.0875e-08 prot_Q9HAW7 + pmet_HMR_7066 → NNAL-N-glucuronide + UDP in the cytosol. (No19), encoded by UGT1A7.
- 5.0875e-08 prot_P22310 + pmet_HMR_7066 → NNAL-N-glucuronide + UDP in the cytosol. (No20), encoded by UGT1A4.
- 0.00069444 prot_P28845 + pmet_HMR_7059 → 4-(methylnitrosamino)-1-(3-pyridyl)-1-butanol + NADP+ in the cytosol. (No2), encoded by HSD11B1.
- 0.0036075 prot_P52895 + pmet_HMR_7059 → 4-(methylnitrosamino)-1-(3-pyridyl)-1-butanol + NADP+ in the cytosol. (No3), encoded by AKR1C2.
- 1.5518e-06 prot_P16152 + pmet_HMR_7059 → 4-(methylnitrosamino)-1-(3-pyridyl)-1-butanol + NADP+ in the cytosol. (No4), encoded by CBR1.
- 1.5518e-06 prot_O75828 + pmet_HMR_7059 → 4-(methylnitrosamino)-1-(3-pyridyl)-1-butanol + NADP+ in the cytosol. (No5), encoded by CBR3.
- 0.00019425 prot_Q04828 + pmet_HMR_7059 → 4-(methylnitrosamino)-1-(3-pyridyl)-1-butanol + NADP+ in the cytosol. (No6), encoded by AKR1C1.
- 0.0036075 prot_P42330 + pmet_HMR_7059 → 4-(methylnitrosamino)-1-(3-pyridyl)-1-butanol + NADP+ in the cytosol. (No7), encoded by AKR1C3.
- 0.0036075 prot_P17516 + pmet_HMR_7059 → 4-(methylnitrosamino)-1-(3-pyridyl)-1-butanol + NADP+ in the cytosol. (No8), encoded by AKR1C4.
- 4-(n-nitrosomethylamino)-1-(3-pyridyl)-1-butanone + H+ + NADPH + O2 → pmet_HMR_7060 in the cytosol. (arm), encoded by CYP3A43 or CYP3A5 or CYP2C18 or CYP1B1 or CYP2C9 or CYP2C8 or CYP1A1 or CYP3A4 or CYP3A7 or CYP2C19 or CYP3A7-CYP3A51P.
- 0.00010808 prot_Q9HB55 + pmet_HMR_7060 → 4-[(hydroxymethyl)nitrosoamino]-1-(3-pyridinyl)-1-butanone + H2O + NADP+ in the cytosol. (No1), encoded by CYP3A43.
- 4-[(hydroxymethyl)nitrosoamino]-1-(3-pyridinyl)-1-butanone → 4-(nitrosoamino)-1-(3-pyridinyl)-1-butanone + formaldehyde in the cytosol. HMR_7068, no gene assigned.
- 4-(nitrosoamino)-1-(3-pyridinyl)-1-butanone → 4-hydroxy-1-(3-pyridinyl)-1-butanone + nitrogen in the cytosol. HMR_7069, no gene assigned.
- 4-hydroxy-1-(3-pyridinyl)-1-butanone + NADPH + O2 → 3-succinoylpyridine + H+ + H2O + NADP+ in the cytosol. HMR_7070, no gene assigned.
- 0.00010808 prot_P20815 + pmet_HMR_7060 → 4-[(hydroxymethyl)nitrosoamino]-1-(3-pyridinyl)-1-butanone + H2O + NADP+ in the cytosol. (No2), encoded by CYP3A5.
- 0.00010808 prot_P33260 + pmet_HMR_7060 → 4-[(hydroxymethyl)nitrosoamino]-1-(3-pyridinyl)-1-butanone + H2O + NADP+ in the cytosol. (No3), encoded by CYP2C18.
- 0.00010808 prot_Q16678 + pmet_HMR_7060 → 4-[(hydroxymethyl)nitrosoamino]-1-(3-pyridinyl)-1-butanone + H2O + NADP+ in the cytosol. (No4), encoded by CYP1B1.
- 1.177e-05 prot_P11712 + pmet_HMR_7060 → 4-[(hydroxymethyl)nitrosoamino]-1-(3-pyridinyl)-1-butanone + H2O + NADP+ in the cytosol. (No5), encoded by CYP2C9.
- 0.00010808 prot_P10632 + pmet_HMR_7060 → 4-[(hydroxymethyl)nitrosoamino]-1-(3-pyridinyl)-1-butanone + H2O + NADP+ in the cytosol. (No6), encoded by CYP2C8.
- 0.00010808 prot_P04798 + pmet_HMR_7060 → 4-[(hydroxymethyl)nitrosoamino]-1-(3-pyridinyl)-1-butanone + H2O + NADP+ in the cytosol. (No7), encoded by CYP1A1.
- 0.0022222 prot_P08684 + pmet_HMR_7060 → 4-[(hydroxymethyl)nitrosoamino]-1-(3-pyridinyl)-1-butanone + H2O + NADP+ in the cytosol. (No8), encoded by CYP3A4.
- 0.00010808 prot_P24462 + pmet_HMR_7060 → 4-[(hydroxymethyl)nitrosoamino]-1-(3-pyridinyl)-1-butanone + H2O + NADP+ in the cytosol. (No9), encoded by CYP3A7.
- 1.177e-05 prot_P33261 + pmet_HMR_7060 → 4-[(hydroxymethyl)nitrosoamino]-1-(3-pyridinyl)-1-butanone + H2O + NADP+ in the cytosol. (No10), encoded by CYP2C19.
- 4-(n-nitrosomethylamino)-1-(3-pyridyl)-1-butanone + H+ + NADPH + O2 → pmet_HMR_7061 in the cytosol. (arm), encoded by CYP2D6 or CYP2E1 or CYP2A13 or CYP2A7 or CYP2A6.
- 0.00010808 prot_P10635 + pmet_HMR_7061 → 4-hydroxy-4-(methylnitrosoamino)-1-(3-pyridinyl)-1-butanone + H2O + NADP+ in the cytosol. (No1), encoded by CYP2D6.
- 4-hydroxy-4-(methylnitrosoamino)-1-(3-pyridinyl)-1-butanone → 4-oxo-1-(3-pyridyl)-1-butanone + N-nitrosomethanamine in the cytosol. HMR_7071, no gene assigned.
- 4-oxo-1-(3-pyridyl)-1-butanone + H+ + NADPH + O2 → 3-succinoylpyridine + H2O + NADP+ in the cytosol. HMR_7072, no gene assigned.
- 1.177e-05 prot_P05181 + pmet_HMR_7061 → 4-hydroxy-4-(methylnitrosoamino)-1-(3-pyridinyl)-1-butanone + H2O + NADP+ in the cytosol. (No2), encoded by CYP2E1.
- 0.00010808 prot_Q16696 + pmet_HMR_7061 → 4-hydroxy-4-(methylnitrosoamino)-1-(3-pyridinyl)-1-butanone + H2O + NADP+ in the cytosol. (No3), encoded by CYP2A13.
- 0.00010808 prot_P20853 + pmet_HMR_7061 → 4-hydroxy-4-(methylnitrosoamino)-1-(3-pyridinyl)-1-butanone + H2O + NADP+ in the cytosol. (No4), encoded by CYP2A7.
- 1.177e-05 prot_P11509 + pmet_HMR_7061 → 4-hydroxy-4-(methylnitrosoamino)-1-(3-pyridinyl)-1-butanone + H2O + NADP+ in the cytosol. (No5), encoded by CYP2A6.
- 1-nitronaphthalene + 2 H+ + NADPH + O2 → pmet_HMR_7078 in the cytosol. (arm), encoded by CYP3A43 or CYP3A5 or CYP2C18 or CYP1B1 or CYP2C9 or CYP2C8 or CYP1A1 or CYP3A4 or CYP3A7 or CYP2C19 or CYP3A7-CYP3A51P.
- 0.00010808 prot_Q9HB55 + pmet_HMR_7078 → 1-nitronaphthalene-5,6-oxide + H2O + NADP+ in the cytosol. (No1), encoded by CYP3A43.
- 1-nitronaphthalene-5,6-oxide + H2O + 5.2411e-06 prot_P07099 → 1-nitro-5,6-dihydroxy-dihydronaphthalene in the cytosol. (No1), encoded by EPHX1.
- 0.00010808 prot_P20815 + pmet_HMR_7078 → 1-nitronaphthalene-5,6-oxide + H2O + NADP+ in the cytosol. (No2), encoded by CYP3A5.
- 0.00010808 prot_P33260 + pmet_HMR_7078 → 1-nitronaphthalene-5,6-oxide + H2O + NADP+ in the cytosol. (No3), encoded by CYP2C18.
- 0.00010808 prot_Q16678 + pmet_HMR_7078 → 1-nitronaphthalene-5,6-oxide + H2O + NADP+ in the cytosol. (No4), encoded by CYP1B1.
- 1.177e-05 prot_P11712 + pmet_HMR_7078 → 1-nitronaphthalene-5,6-oxide + H2O + NADP+ in the cytosol. (No5), encoded by CYP2C9.
- 0.00010808 prot_P10632 + pmet_HMR_7078 → 1-nitronaphthalene-5,6-oxide + H2O + NADP+ in the cytosol. (No6), encoded by CYP2C8.
- 0.00010808 prot_P04798 + pmet_HMR_7078 → 1-nitronaphthalene-5,6-oxide + H2O + NADP+ in the cytosol. (No7), encoded by CYP1A1.
- 0.0022222 prot_P08684 + pmet_HMR_7078 → 1-nitronaphthalene-5,6-oxide + H2O + NADP+ in the cytosol. (No8), encoded by CYP3A4.
- 0.00010808 prot_P24462 + pmet_HMR_7078 → 1-nitronaphthalene-5,6-oxide + H2O + NADP+ in the cytosol. (No9), encoded by CYP3A7.
- 1.177e-05 prot_P33261 + pmet_HMR_7078 → 1-nitronaphthalene-5,6-oxide + H2O + NADP+ in the cytosol. (No10), encoded by CYP2C19.
- 1-nitronaphthalene + 2 H+ + NADPH + O2 → pmet_HMR_7082 in the cytosol. (arm), encoded by CYP3A43 or CYP3A5 or CYP2C18 or CYP1B1 or CYP2C9 or CYP2C8 or CYP1A1 or CYP3A4 or CYP3A7 or CYP2C19 or CYP3A7-CYP3A51P.
- 0.00010808 prot_Q9HB55 + pmet_HMR_7082 → 1-nitronaphthalene-7,8-oxide + H2O + NADP+ in the cytosol. (No1), encoded by CYP3A43.
- 0.00010808 prot_P20815 + pmet_HMR_7082 → 1-nitronaphthalene-7,8-oxide + H2O + NADP+ in the cytosol. (No2), encoded by CYP3A5.
- 0.00010808 prot_P33260 + pmet_HMR_7082 → 1-nitronaphthalene-7,8-oxide + H2O + NADP+ in the cytosol. (No3), encoded by CYP2C18.
- 0.00010808 prot_Q16678 + pmet_HMR_7082 → 1-nitronaphthalene-7,8-oxide + H2O + NADP+ in the cytosol. (No4), encoded by CYP1B1.
- 1.177e-05 prot_P11712 + pmet_HMR_7082 → 1-nitronaphthalene-7,8-oxide + H2O + NADP+ in the cytosol. (No5), encoded by CYP2C9.
- 0.00010808 prot_P10632 + pmet_HMR_7082 → 1-nitronaphthalene-7,8-oxide + H2O + NADP+ in the cytosol. (No6), encoded by CYP2C8.
- 0.00010808 prot_P04798 + pmet_HMR_7082 → 1-nitronaphthalene-7,8-oxide + H2O + NADP+ in the cytosol. (No7), encoded by CYP1A1.
- 0.0022222 prot_P08684 + pmet_HMR_7082 → 1-nitronaphthalene-7,8-oxide + H2O + NADP+ in the cytosol. (No8), encoded by CYP3A4.
- 0.00010808 prot_P24462 + pmet_HMR_7082 → 1-nitronaphthalene-7,8-oxide + H2O + NADP+ in the cytosol. (No9), encoded by CYP3A7.
- 1.177e-05 prot_P33261 + pmet_HMR_7082 → 1-nitronaphthalene-7,8-oxide + H2O + NADP+ in the cytosol. (No10), encoded by CYP2C19.
- 1,1-dichloroethylene + H+ + NADPH + O2 → pmet_HMR_7088 in the cytosol. (arm), encoded by CYP3A43 or CYP3A5 or CYP2C18 or CYP1B1 or CYP2C9 or CYP2C8 or CYP1A1 or CYP3A4 or CYP3A7 or CYP2C19 or CYP3A7-CYP3A51P.
- 0.00010808 prot_Q9HB55 + pmet_HMR_7088 → 2,2-dichloroacetaldehyde + H2O + NADP+ in the cytosol. (No1), encoded by CYP3A43.
- 2,2-dichloroacetaldehyde + H2O → 2,2-dichloro-1,1-ethanediol in the cytosol. HMR_7090, no gene assigned.
- 0.00010808 prot_P20815 + pmet_HMR_7088 → 2,2-dichloroacetaldehyde + H2O + NADP+ in the cytosol. (No2), encoded by CYP3A5.
- 0.00010808 prot_P33260 + pmet_HMR_7088 → 2,2-dichloroacetaldehyde + H2O + NADP+ in the cytosol. (No3), encoded by CYP2C18.
- 0.00010808 prot_Q16678 + pmet_HMR_7088 → 2,2-dichloroacetaldehyde + H2O + NADP+ in the cytosol. (No4), encoded by CYP1B1.
- 1.177e-05 prot_P11712 + pmet_HMR_7088 → 2,2-dichloroacetaldehyde + H2O + NADP+ in the cytosol. (No5), encoded by CYP2C9.
- 0.00010808 prot_P10632 + pmet_HMR_7088 → 2,2-dichloroacetaldehyde + H2O + NADP+ in the cytosol. (No6), encoded by CYP2C8.
- 0.00010808 prot_P04798 + pmet_HMR_7088 → 2,2-dichloroacetaldehyde + H2O + NADP+ in the cytosol. (No7), encoded by CYP1A1.
- 0.0022222 prot_P08684 + pmet_HMR_7088 → 2,2-dichloroacetaldehyde + H2O + NADP+ in the cytosol. (No8), encoded by CYP3A4.
- 0.00010808 prot_P24462 + pmet_HMR_7088 → 2,2-dichloroacetaldehyde + H2O + NADP+ in the cytosol. (No9), encoded by CYP3A7.
- 1.177e-05 prot_P33261 + pmet_HMR_7088 → 2,2-dichloroacetaldehyde + H2O + NADP+ in the cytosol. (No10), encoded by CYP2C19.
- 1,1-dichloroethylene + H+ + NADPH + O2 → pmet_HMR_7091 in the cytosol. (arm), encoded by CYP3A43 or CYP3A5 or CYP2C18 or CYP1B1 or CYP2C9 or CYP2C8 or CYP1A1 or CYP3A4 or CYP3A7 or CYP2C19 or CYP3A7-CYP3A51P.
- 0.00010808 prot_Q9HB55 + pmet_HMR_7091 → 1,1-dichloroethylene epoxide + H2O + NADP+ in the cytosol. (No1), encoded by CYP3A43.
- 0.00010808 prot_P20815 + pmet_HMR_7091 → 1,1-dichloroethylene epoxide + H2O + NADP+ in the cytosol. (No2), encoded by CYP3A5.
- 0.00010808 prot_P33260 + pmet_HMR_7091 → 1,1-dichloroethylene epoxide + H2O + NADP+ in the cytosol. (No3), encoded by CYP2C18.
- 0.00010808 prot_Q16678 + pmet_HMR_7091 → 1,1-dichloroethylene epoxide + H2O + NADP+ in the cytosol. (No4), encoded by CYP1B1.
- 1.177e-05 prot_P11712 + pmet_HMR_7091 → 1,1-dichloroethylene epoxide + H2O + NADP+ in the cytosol. (No5), encoded by CYP2C9.
- 0.00010808 prot_P10632 + pmet_HMR_7091 → 1,1-dichloroethylene epoxide + H2O + NADP+ in the cytosol. (No6), encoded by CYP2C8.
- 0.00010808 prot_P04798 + pmet_HMR_7091 → 1,1-dichloroethylene epoxide + H2O + NADP+ in the cytosol. (No7), encoded by CYP1A1.
- 0.0022222 prot_P08684 + pmet_HMR_7091 → 1,1-dichloroethylene epoxide + H2O + NADP+ in the cytosol. (No8), encoded by CYP3A4.
- 0.00010808 prot_P24462 + pmet_HMR_7091 → 1,1-dichloroethylene epoxide + H2O + NADP+ in the cytosol. (No9), encoded by CYP3A7.
- 1.177e-05 prot_P33261 + pmet_HMR_7091 → 1,1-dichloroethylene epoxide + H2O + NADP+ in the cytosol. (No10), encoded by CYP2C19.
- 1,1-dichloroethylene + H+ + NADPH + O2 → pmet_HMR_7096 in the cytosol. (arm), encoded by CYP3A43 or CYP3A5 or CYP2C18 or CYP1B1 or CYP2C9 or CYP2C8 or CYP1A1 or CYP3A4 or CYP3A7 or CYP2C19 or CYP3A7-CYP3A51P.
- 0.00010808 prot_Q9HB55 + pmet_HMR_7096 → chloroacetyl chloride + H2O + NADP+ in the cytosol. (No1), encoded by CYP3A43.
- chloroacetyl chloride + H2O → chloride + chloroacetic acid + 2 H+ in the cytosol. HMR_7098, no gene assigned.
- 0.00010808 prot_P20815 + pmet_HMR_7096 → chloroacetyl chloride + H2O + NADP+ in the cytosol. (No2), encoded by CYP3A5.
- 0.00010808 prot_P33260 + pmet_HMR_7096 → chloroacetyl chloride + H2O + NADP+ in the cytosol. (No3), encoded by CYP2C18.
- 0.00010808 prot_Q16678 + pmet_HMR_7096 → chloroacetyl chloride + H2O + NADP+ in the cytosol. (No4), encoded by CYP1B1.
- 1.177e-05 prot_P11712 + pmet_HMR_7096 → chloroacetyl chloride + H2O + NADP+ in the cytosol. (No5), encoded by CYP2C9.
- 0.00010808 prot_P10632 + pmet_HMR_7096 → chloroacetyl chloride + H2O + NADP+ in the cytosol. (No6), encoded by CYP2C8.
- 0.00010808 prot_P04798 + pmet_HMR_7096 → chloroacetyl chloride + H2O + NADP+ in the cytosol. (No7), encoded by CYP1A1.
- 0.0022222 prot_P08684 + pmet_HMR_7096 → chloroacetyl chloride + H2O + NADP+ in the cytosol. (No8), encoded by CYP3A4.
- 0.00010808 prot_P24462 + pmet_HMR_7096 → chloroacetyl chloride + H2O + NADP+ in the cytosol. (No9), encoded by CYP3A7.
- 1.177e-05 prot_P33261 + pmet_HMR_7096 → chloroacetyl chloride + H2O + NADP+ in the cytosol. (No10), encoded by CYP2C19.
- 1,2-dibromoethane + NADPH + O2 + 1.177e-05 prot_P05181 → 2-bromoacetaldehyde + H2O + hydrobromic acid + NADP+ in the cytosol. (No1), encoded by CYP2E1.
- PAPS + PNP → pmet_HMR_7688 in the cytosol. (arm), encoded by SULT1A1 or SULT1A2 or SULT1A4 or SULT1A3.
- 0.0022401 prot_P50225 + pmet_HMR_7688 → 4-nitrophenyl-sulfate + H+ + PAP in the cytosol. (No1), encoded by SULT1A1.
- 0.0022401 prot_P50226 + pmet_HMR_7688 → 4-nitrophenyl-sulfate + H+ + PAP in the cytosol. (No2), encoded by SULT1A2.
- 0.0022401 prot_P0DMN0 + pmet_HMR_7688 → 4-nitrophenyl-sulfate + H+ + PAP in the cytosol. (No3), encoded by SULT1A4.
- 0.0022401 prot_P0DMM9 + pmet_HMR_7688 → 4-nitrophenyl-sulfate + H+ + PAP in the cytosol. (No4), encoded by SULT1A3.
- debrisoquin + H+ + NADPH + O2 → pmet_HMR_8032 in the cytosol. (arm), encoded by CYP2C9 or CYP2C19.
- 1.177e-05 prot_P11712 + pmet_HMR_8032 → 4-hydroxy-debrisoquine + H2O + NADP+ in the cytosol. (No1), encoded by CYP2C9.
- 1.177e-05 prot_P33261 + pmet_HMR_8032 → 4-hydroxy-debrisoquine + H2O + NADP+ in the cytosol. (No2), encoded by CYP2C19.
- H+ + NADPH + O2 + PNP + 1.177e-05 prot_P05181 → 4-nitrocatechol + H2O + NADP+ in the cytosol. (No1), encoded by CYP2E1.
- H+ + lauric acid + NADPH + O2 → pmet_HMR_8036 in the cytosol. (arm), encoded by CYP4A22 or CYP4A11.
- 0.00039683 prot_Q5TCH4 + pmet_HMR_8036 → 12-hydroxydodecanoic acid + H2O + NADP+ in the cytosol. (No1), encoded by CYP4A22.
- 0.00039683 prot_Q02928 + pmet_HMR_8036 → 12-hydroxydodecanoic acid + H2O + NADP+ in the cytosol. (No2), encoded by CYP4A11.
- H+ + myristic acid + NADPH + O2 → pmet_HMR_8037 in the cytosol. (arm), encoded by CYP4A22 or CYP4A11.
- 0.00033467 prot_Q5TCH4 + pmet_HMR_8037 → 14-hydroxytetradecanoic acid + H2O + NADP+ in the cytosol. (No1), encoded by CYP4A22.
- 0.00033467 prot_Q02928 + pmet_HMR_8037 → 14-hydroxytetradecanoic acid + H2O + NADP+ in the cytosol. (No2), encoded by CYP4A11.
- H+ + NADPH + O2 + palmitate → pmet_HMR_8038 in the cytosol. (arm), encoded by CYP4A22 or CYP4A11.
- 0.00033467 prot_Q5TCH4 + pmet_HMR_8038 → 16-hydroxyhexadecanoic acid + H2O + NADP+ in the cytosol. (No1), encoded by CYP4A22.
- 0.00033467 prot_Q02928 + pmet_HMR_8038 → 16-hydroxyhexadecanoic acid + H2O + NADP+ in the cytosol. (No2), encoded by CYP4A11.
- coumarin + H+ + NADPH + O2 → pmet_HMR_8040 in the cytosol. (arm), encoded by CYP2A13 or CYP2A7 or CYP2A6.
- 0.00010808 prot_Q16696 + pmet_HMR_8040 → H2O + NADP+ + umbelliferone in the cytosol. (No1), encoded by CYP2A13.
- 0.00010808 prot_P20853 + pmet_HMR_8040 → H2O + NADP+ + umbelliferone in the cytosol. (No2), encoded by CYP2A7.
- 1.177e-05 prot_P11509 + pmet_HMR_8040 → H2O + NADP+ + umbelliferone in the cytosol. (No3), encoded by CYP2A6.
- antipyrine + H+ + NADPH + 0.5 O2 + 0.00010808 prot_P33260 → edaravone + methanol + NADP+ in the cytosol. (No1), encoded by CYP2C18.
- H+ + NADPH + O2 + omeprazole + 1.177e-05 prot_P33261 → 5-hydroxy-omeprazole + H2O + NADP+ in the cytosol. (No1), encoded by CYP2C19.
- H+ + NADPH + O2 + paclitaxel + 0.00010808 prot_P10632 → 6-hydroxypaclitaxel + H2O + NADP+ in the cytosol. (No1), encoded by CYP2C8.
- H+ + NADPH + O2 + tolbutamide + 1.177e-05 prot_P11712 → 4-hydroxy-tolbutamide + H2O + NADP+ in the cytosol. (No1), encoded by CYP2C9.
- H+ + NADPH + nifedipine + O2 + 0.0022222 prot_P08684 → H2O + hydroxy-nifedipine + NADP+ in the cytosol. (No1), encoded by CYP3A4.
- ebastine [endoplasmic reticulum] + H+ [endoplasmic reticulum] + NADPH [endoplasmic reticulum] + O2 [endoplasmic reticulum] + 0.00010808 prot_Q9HCS2 [cytosol] → H2O [endoplasmic reticulum] + hydroxylated-ebastine [endoplasmic reticulum] + NADP+ [endoplasmic reticulum]. (No1), encoded by CYP4F12.
- H+ + limonene + NADPH + O2 → pmet_HMR_8596 in the cytosol. (arm), encoded by CYP2C9 or CYP2C19.
- 1.177e-05 prot_P11712 + pmet_HMR_8596 → (-)-trans-carveol + H2O + NADP+ in the cytosol. (No1), encoded by CYP2C9.
- 1.177e-05 prot_P33261 + pmet_HMR_8596 → (-)-trans-carveol + H2O + NADP+ in the cytosol. (No2), encoded by CYP2C19.
- H+ + limonene + NADPH + O2 → pmet_HMR_8598 in the cytosol. (arm), encoded by CYP2C9 or CYP2C19.
- 1.177e-05 prot_P11712 + pmet_HMR_8598 → H2O + NADP+ + perillyl alcohol in the cytosol. (No1), encoded by CYP2C9.
- 1.177e-05 prot_P33261 + pmet_HMR_8598 → H2O + NADP+ + perillyl alcohol in the cytosol. (No2), encoded by CYP2C19.
- (+)-alpha-pinene + H+ + NADPH + O2 → pmet_HMR_8601 in the cytosol. (arm), encoded by CYP2C9 or CYP2C19.
- 1.177e-05 prot_P11712 + pmet_HMR_8601 → alpha-pinene-oxide + H2O + NADP+ in the cytosol. (No1), encoded by CYP2C9.
- 1.177e-05 prot_P33261 + pmet_HMR_8601 → alpha-pinene-oxide + H2O + NADP+ in the cytosol. (No2), encoded by CYP2C19.
- 4-nitrophenyl-phosphate + H2O → pmet_HMR_9569 in the extracellular. (arm), encoded by ALDH3B1 or ACP3 or ACP5 or ACP2 or ACP4 or ACP1 or PXYLP1 or ALPL or ACP6 or ALPP or ALPG or ALPI or ALDH1A3.
- 5.2411e-06 prot_P43353 [cytosol] + pmet_HMR_9569 [extracellular] → Pi [extracellular] + PNP [extracellular]. (No1), encoded by ALDH3B1.
- 9.6117e-07 prot_P15309 [cytosol] + pmet_HMR_9569 [extracellular] → Pi [extracellular] + PNP [extracellular]. (No2), encoded by ACP3.
- 1.1574e-06 prot_P13686 [cytosol] + pmet_HMR_9569 [extracellular] → Pi [extracellular] + PNP [extracellular]. (No3), encoded by ACP5.
- 1.1574e-06 prot_P11117 [cytosol] + pmet_HMR_9569 [extracellular] → Pi [extracellular] + PNP [extracellular]. (No4), encoded by ACP2.
- 1.1574e-06 prot_Q9BZG2 [cytosol] + pmet_HMR_9569 [extracellular] → Pi [extracellular] + PNP [extracellular]. (No5), encoded by ACP4.
- 1.0767e-06 prot_P24666 [cytosol] + pmet_HMR_9569 [extracellular] → Pi [extracellular] + PNP [extracellular]. (No6), encoded by ACP1.
- 2.8607e-07 prot_Q8TE99 [cytosol] + pmet_HMR_9569 [extracellular] → Pi [extracellular] + PNP [extracellular]. (No7), encoded by PXYLP1.
- 2.8607e-07 prot_P05186 [cytosol] + pmet_HMR_9569 [extracellular] → Pi [extracellular] + PNP [extracellular]. (No8), encoded by ALPL.
- 1.1574e-06 prot_Q9NPH0 [cytosol] + pmet_HMR_9569 [extracellular] → Pi [extracellular] + PNP [extracellular]. (No9), encoded by ACP6.
- 2.8607e-07 prot_P05187 [cytosol] + pmet_HMR_9569 [extracellular] → Pi [extracellular] + PNP [extracellular]. (No10), encoded by ALPP.
- 2.8607e-07 prot_P10696 [cytosol] + pmet_HMR_9569 [extracellular] → Pi [extracellular] + PNP [extracellular]. (No11), encoded by ALPG.
- 2.8607e-07 prot_P09923 [cytosol] + pmet_HMR_9569 [extracellular] → Pi [extracellular] + PNP [extracellular]. (No12), encoded by ALPI.
- 5.2411e-06 prot_P47895 [cytosol] + pmet_HMR_9569 [extracellular] → Pi [extracellular] + PNP [extracellular]. (No13), encoded by ALDH1A3.
- H+ + NADPH + O2 + benzo[a]pyrene → pmet_RN0020R in the endoplasmic reticulum. Unspecific Monooxygenase (arm), encoded by CYP3A43 or CYP2D6 or CYP3A5 or CYP2C18 or CYP2E1 or CYP2J2 or CYP19A1 or CYP1B1 or CYP2C9 or CYP2C8 or CYP1A1 or CYP1A2 or CYP4B1 or CYP3A4 or CYP3A7 or CYP2S1 or CYP4F11 or CYP4Z1 or CYP4F12 or CYP4X1 or CYP4F8 or CYP2B6 or CYP2F1 or CYP2A13 or CYP2A7 or CYP2A6.
- 0.00010808 prot_Q9HB55 [cytosol] + pmet_RN0020R [endoplasmic reticulum] → H2O [endoplasmic reticulum] + NADP+ [endoplasmic reticulum] + Benzo[A]Pyrene-2,3-Oxide [endoplasmic reticulum]. Unspecific Monooxygenase (No1), encoded by CYP3A43.
- H2O [endoplasmic reticulum] + Benzo[A]Pyrene-2,3-Oxide [endoplasmic reticulum] + 5.2411e-06 prot_P07099 [cytosol] → Benzo[A]Pyrene-2,3-Diol [endoplasmic reticulum]. Microsomal Epoxide Hydrolase (No1), encoded by EPHX1.
- 0.00010808 prot_P10635 [cytosol] + pmet_RN0020R [endoplasmic reticulum] → H2O [endoplasmic reticulum] + NADP+ [endoplasmic reticulum] + Benzo[A]Pyrene-2,3-Oxide [endoplasmic reticulum]. Unspecific Monooxygenase (No2), encoded by CYP2D6.
- 0.00010808 prot_P20815 [cytosol] + pmet_RN0020R [endoplasmic reticulum] → H2O [endoplasmic reticulum] + NADP+ [endoplasmic reticulum] + Benzo[A]Pyrene-2,3-Oxide [endoplasmic reticulum]. Unspecific Monooxygenase (No3), encoded by CYP3A5.
- 0.00010808 prot_P33260 [cytosol] + pmet_RN0020R [endoplasmic reticulum] → H2O [endoplasmic reticulum] + NADP+ [endoplasmic reticulum] + Benzo[A]Pyrene-2,3-Oxide [endoplasmic reticulum]. Unspecific Monooxygenase (No4), encoded by CYP2C18.
- 1.177e-05 prot_P05181 [cytosol] + pmet_RN0020R [endoplasmic reticulum] → H2O [endoplasmic reticulum] + NADP+ [endoplasmic reticulum] + Benzo[A]Pyrene-2,3-Oxide [endoplasmic reticulum]. Unspecific Monooxygenase (No5), encoded by CYP2E1.
- 0.00010808 prot_P51589 [cytosol] + pmet_RN0020R [endoplasmic reticulum] → H2O [endoplasmic reticulum] + NADP+ [endoplasmic reticulum] + Benzo[A]Pyrene-2,3-Oxide [endoplasmic reticulum]. Unspecific Monooxygenase (No6), encoded by CYP2J2.
- 0.00010808 prot_P11511 [cytosol] + pmet_RN0020R [endoplasmic reticulum] → H2O [endoplasmic reticulum] + NADP+ [endoplasmic reticulum] + Benzo[A]Pyrene-2,3-Oxide [endoplasmic reticulum]. Unspecific Monooxygenase (No7), encoded by CYP19A1.
- 0.00010808 prot_Q16678 [cytosol] + pmet_RN0020R [endoplasmic reticulum] → H2O [endoplasmic reticulum] + NADP+ [endoplasmic reticulum] + Benzo[A]Pyrene-2,3-Oxide [endoplasmic reticulum]. Unspecific Monooxygenase (No8), encoded by CYP1B1.
- 1.177e-05 prot_P11712 [cytosol] + pmet_RN0020R [endoplasmic reticulum] → H2O [endoplasmic reticulum] + NADP+ [endoplasmic reticulum] + Benzo[A]Pyrene-2,3-Oxide [endoplasmic reticulum]. Unspecific Monooxygenase (No9), encoded by CYP2C9.
- 0.00010808 prot_P10632 [cytosol] + pmet_RN0020R [endoplasmic reticulum] → H2O [endoplasmic reticulum] + NADP+ [endoplasmic reticulum] + Benzo[A]Pyrene-2,3-Oxide [endoplasmic reticulum]. Unspecific Monooxygenase (No10), encoded by CYP2C8.
- 0.00010808 prot_P04798 [cytosol] + pmet_RN0020R [endoplasmic reticulum] → H2O [endoplasmic reticulum] + NADP+ [endoplasmic reticulum] + Benzo[A]Pyrene-2,3-Oxide [endoplasmic reticulum]. Unspecific Monooxygenase (No11), encoded by CYP1A1.
- 0.00010808 prot_P05177 [cytosol] + pmet_RN0020R [endoplasmic reticulum] → H2O [endoplasmic reticulum] + NADP+ [endoplasmic reticulum] + Benzo[A]Pyrene-2,3-Oxide [endoplasmic reticulum]. Unspecific Monooxygenase (No12), encoded by CYP1A2.
- 0.00010808 prot_P13584 [cytosol] + pmet_RN0020R [endoplasmic reticulum] → H2O [endoplasmic reticulum] + NADP+ [endoplasmic reticulum] + Benzo[A]Pyrene-2,3-Oxide [endoplasmic reticulum]. Unspecific Monooxygenase (No13), encoded by CYP4B1.
- 0.0022222 prot_P08684 [cytosol] + pmet_RN0020R [endoplasmic reticulum] → H2O [endoplasmic reticulum] + NADP+ [endoplasmic reticulum] + Benzo[A]Pyrene-2,3-Oxide [endoplasmic reticulum]. Unspecific Monooxygenase (No14), encoded by CYP3A4.
- 0.00010808 prot_P24462 [cytosol] + pmet_RN0020R [endoplasmic reticulum] → H2O [endoplasmic reticulum] + NADP+ [endoplasmic reticulum] + Benzo[A]Pyrene-2,3-Oxide [endoplasmic reticulum]. Unspecific Monooxygenase (No15), encoded by CYP3A7.
- 0.00010808 prot_Q96SQ9 [cytosol] + pmet_RN0020R [endoplasmic reticulum] → H2O [endoplasmic reticulum] + NADP+ [endoplasmic reticulum] + Benzo[A]Pyrene-2,3-Oxide [endoplasmic reticulum]. Unspecific Monooxygenase (No16), encoded by CYP2S1.
- 0.0006065 prot_Q9HBI6 [cytosol] + pmet_RN0020R [endoplasmic reticulum] → H2O [endoplasmic reticulum] + NADP+ [endoplasmic reticulum] + Benzo[A]Pyrene-2,3-Oxide [endoplasmic reticulum]. Unspecific Monooxygenase (No17), encoded by CYP4F11.
- 0.00010808 prot_Q86W10 [cytosol] + pmet_RN0020R [endoplasmic reticulum] → H2O [endoplasmic reticulum] + NADP+ [endoplasmic reticulum] + Benzo[A]Pyrene-2,3-Oxide [endoplasmic reticulum]. Unspecific Monooxygenase (No18), encoded by CYP4Z1.
- 0.00010808 prot_Q9HCS2 [cytosol] + pmet_RN0020R [endoplasmic reticulum] → H2O [endoplasmic reticulum] + NADP+ [endoplasmic reticulum] + Benzo[A]Pyrene-2,3-Oxide [endoplasmic reticulum]. Unspecific Monooxygenase (No19), encoded by CYP4F12.
- 0.00010808 prot_Q8N118 [cytosol] + pmet_RN0020R [endoplasmic reticulum] → H2O [endoplasmic reticulum] + NADP+ [endoplasmic reticulum] + Benzo[A]Pyrene-2,3-Oxide [endoplasmic reticulum]. Unspecific Monooxygenase (No20), encoded by CYP4X1.
- 0.00010808 prot_P98187 [cytosol] + pmet_RN0020R [endoplasmic reticulum] → H2O [endoplasmic reticulum] + NADP+ [endoplasmic reticulum] + Benzo[A]Pyrene-2,3-Oxide [endoplasmic reticulum]. Unspecific Monooxygenase (No21), encoded by CYP4F8.
- 1.177e-05 prot_P20813 [cytosol] + pmet_RN0020R [endoplasmic reticulum] → H2O [endoplasmic reticulum] + NADP+ [endoplasmic reticulum] + Benzo[A]Pyrene-2,3-Oxide [endoplasmic reticulum]. Unspecific Monooxygenase (No22), encoded by CYP2B6.
- 0.00010808 prot_P24903 [cytosol] + pmet_RN0020R [endoplasmic reticulum] → H2O [endoplasmic reticulum] + NADP+ [endoplasmic reticulum] + Benzo[A]Pyrene-2,3-Oxide [endoplasmic reticulum]. Unspecific Monooxygenase (No23), encoded by CYP2F1.
- 0.00010808 prot_Q16696 [cytosol] + pmet_RN0020R [endoplasmic reticulum] → H2O [endoplasmic reticulum] + NADP+ [endoplasmic reticulum] + Benzo[A]Pyrene-2,3-Oxide [endoplasmic reticulum]. Unspecific Monooxygenase (No24), encoded by CYP2A13.
- 0.00010808 prot_P20853 [cytosol] + pmet_RN0020R [endoplasmic reticulum] → H2O [endoplasmic reticulum] + NADP+ [endoplasmic reticulum] + Benzo[A]Pyrene-2,3-Oxide [endoplasmic reticulum]. Unspecific Monooxygenase (No25), encoded by CYP2A7.
- 1.177e-05 prot_P11509 [cytosol] + pmet_RN0020R [endoplasmic reticulum] → H2O [endoplasmic reticulum] + NADP+ [endoplasmic reticulum] + Benzo[A]Pyrene-2,3-Oxide [endoplasmic reticulum]. Unspecific Monooxygenase (No26), encoded by CYP2A6.
- H2O [peroxisome] + Benzo[A]Pyrene-2,3-Oxide [peroxisome] + 5.5556e-05 prot_P34913 [cytosol] → Benzo[A]Pyrene-2,3-Diol [peroxisome]. Microsomal Epoxide Hydrolase (No1), encoded by EPHX2.
- H2O [endoplasmic reticulum] + benzo[a]pyrene-4,5-oxide [endoplasmic reticulum] + 5.2411e-06 prot_P07099 [cytosol] → 2 H+ [endoplasmic reticulum] + Benzo[A]Pyrene-4,5-Diol [endoplasmic reticulum]. Microsomal Epoxide Hydrolase (No1), encoded by EPHX1.
- H2O [peroxisome] + benzo[a]pyrene-4,5-oxide [peroxisome] + 5.5556e-05 prot_P34913 [cytosol] → 2 H+ [peroxisome] + Benzo[A]Pyrene-4,5-Diol [peroxisome]. Microsomal Epoxide Hydrolase (No1), encoded by EPHX2.
- H2O [endoplasmic reticulum] + benzo[a]pyrene-9,10-oxide [endoplasmic reticulum] + 5.2411e-06 prot_P07099 [cytosol] → 2 H+ [endoplasmic reticulum] + Benzo[A]Pyrene-9,10-Diol [endoplasmic reticulum]. Microsomal Epoxide Hydrolase (No1), encoded by EPHX1.
- H2O [peroxisome] + benzo[a]pyrene-9,10-oxide [peroxisome] + 5.5556e-05 prot_P34913 [cytosol] → 2 H+ [peroxisome] + Benzo[A]Pyrene-9,10-Diol [peroxisome]. Microsomal Epoxide Hydrolase (No1), encoded by EPHX2.
- H+ + NADPH + O2 + 7,12-dimethylbenz[a]anthracene → pmet_RN0027R in the endoplasmic reticulum. Unspecific Monooxygenase (arm), encoded by CYP3A43 or CYP2D6 or CYP3A5 or CYP2C18 or CYP2E1 or CYP2J2 or CYP19A1 or CYP1B1 or CYP2C9 or CYP2C8 or CYP1A1 or CYP1A2 or CYP4B1 or CYP3A4 or CYP3A7 or CYP2S1 or CYP4F11 or CYP4Z1 or CYP4F12 or CYP4X1 or CYP4F8 or CYP2B6 or CYP2F1 or CYP2A13 or CYP2A7 or CYP2A6.
- 0.00010808 prot_Q9HB55 [cytosol] + pmet_RN0027R [endoplasmic reticulum] → H2O [endoplasmic reticulum] + NADP+ [endoplasmic reticulum] + 7,12-Dimethylbenz[A]Anthracene-3,4-Oxide [endoplasmic reticulum]. Unspecific Monooxygenase (No1), encoded by CYP3A43.
- H2O [endoplasmic reticulum] + 7,12-Dimethylbenz[A]Anthracene-3,4-Oxide [endoplasmic reticulum] + 5.2411e-06 prot_P07099 [cytosol] → 7,12-Dimethylbenz[A]Anthracene-3,4-Diol [endoplasmic reticulum]. Microsomal Epoxide Hydrolase (No1), encoded by EPHX1.
- H+ + NADPH + O2 + 7,12-Dimethylbenz[A]Anthracene-3,4-Diol → pmet_RN0029R in the endoplasmic reticulum. Unspecific Monooxygenase (arm), encoded by CYP3A43 or CYP2D6 or CYP3A5 or CYP2C18 or CYP2E1 or CYP2J2 or CYP19A1 or CYP1B1 or CYP2C9 or CYP2C8 or CYP1A1 or CYP1A2 or CYP4B1 or CYP3A4 or CYP3A7 or CYP2S1 or CYP4F11 or CYP4Z1 or CYP4F12 or CYP4X1 or CYP4F8 or CYP2B6 or CYP2F1 or CYP2A13 or CYP2A7 or CYP2A6.
- 0.00010808 prot_Q9HB55 [cytosol] + pmet_RN0029R [endoplasmic reticulum] → H2O [endoplasmic reticulum] + NADP+ [endoplasmic reticulum] + 7,12-Dimethylbenz[A]Anthracene-3,4-Diol-1,2-Epoxide [endoplasmic reticulum]. Unspecific Monooxygenase (No1), encoded by CYP3A43.
- 0.00010808 prot_P10635 [cytosol] + pmet_RN0029R [endoplasmic reticulum] → H2O [endoplasmic reticulum] + NADP+ [endoplasmic reticulum] + 7,12-Dimethylbenz[A]Anthracene-3,4-Diol-1,2-Epoxide [endoplasmic reticulum]. Unspecific Monooxygenase (No2), encoded by CYP2D6.
- 0.00010808 prot_P20815 [cytosol] + pmet_RN0029R [endoplasmic reticulum] → H2O [endoplasmic reticulum] + NADP+ [endoplasmic reticulum] + 7,12-Dimethylbenz[A]Anthracene-3,4-Diol-1,2-Epoxide [endoplasmic reticulum]. Unspecific Monooxygenase (No3), encoded by CYP3A5.
- 0.00010808 prot_P33260 [cytosol] + pmet_RN0029R [endoplasmic reticulum] → H2O [endoplasmic reticulum] + NADP+ [endoplasmic reticulum] + 7,12-Dimethylbenz[A]Anthracene-3,4-Diol-1,2-Epoxide [endoplasmic reticulum]. Unspecific Monooxygenase (No4), encoded by CYP2C18.
- 1.177e-05 prot_P05181 [cytosol] + pmet_RN0029R [endoplasmic reticulum] → H2O [endoplasmic reticulum] + NADP+ [endoplasmic reticulum] + 7,12-Dimethylbenz[A]Anthracene-3,4-Diol-1,2-Epoxide [endoplasmic reticulum]. Unspecific Monooxygenase (No5), encoded by CYP2E1.
- 0.00010808 prot_P51589 [cytosol] + pmet_RN0029R [endoplasmic reticulum] → H2O [endoplasmic reticulum] + NADP+ [endoplasmic reticulum] + 7,12-Dimethylbenz[A]Anthracene-3,4-Diol-1,2-Epoxide [endoplasmic reticulum]. Unspecific Monooxygenase (No6), encoded by CYP2J2.
- 0.00010808 prot_P11511 [cytosol] + pmet_RN0029R [endoplasmic reticulum] → H2O [endoplasmic reticulum] + NADP+ [endoplasmic reticulum] + 7,12-Dimethylbenz[A]Anthracene-3,4-Diol-1,2-Epoxide [endoplasmic reticulum]. Unspecific Monooxygenase (No7), encoded by CYP19A1.
- 0.00010808 prot_Q16678 [cytosol] + pmet_RN0029R [endoplasmic reticulum] → H2O [endoplasmic reticulum] + NADP+ [endoplasmic reticulum] + 7,12-Dimethylbenz[A]Anthracene-3,4-Diol-1,2-Epoxide [endoplasmic reticulum]. Unspecific Monooxygenase (No8), encoded by CYP1B1.
- 1.177e-05 prot_P11712 [cytosol] + pmet_RN0029R [endoplasmic reticulum] → H2O [endoplasmic reticulum] + NADP+ [endoplasmic reticulum] + 7,12-Dimethylbenz[A]Anthracene-3,4-Diol-1,2-Epoxide [endoplasmic reticulum]. Unspecific Monooxygenase (No9), encoded by CYP2C9.